Organism: Paludibaculum fermentans. Proteins placed by automatic annotation (unreviewed entries).

Sub-pathway: UDP-N-acetyl-alpha-D-glucosamine from N-acetyl-alpha-D-glucosamine 1-phosphate
Step 1 of 1: UDP-N-acetylglucosamine diphosphorylase (EC 2.7.7.23); glucosamine-1-phosphate N-acetyltransferase (EC 2.3.1.157). Genes: glmU (IRI77_36820, A0A7S7SKE9)
  N-acetyl-alpha-D-glucosamine 1-phosphate + UTP + H(+) = UDP-N-acetyl-alpha-D-glucosamine + diphosphate [RHEA:13509]
  alpha-D-glucosamine 1-phosphate + acetyl-CoA = N-acetyl-alpha-D-glucosamine 1-phosphate + CoA + H(+) [RHEA:13725]

Pathway: UDP-N-acetyl-alpha-D-glucosamine biosynthesis (nucleotide-sugar biosynthesis) in Paludibaculum fermentans.
